Cysteine biosynthesis in Silvanigrella aquatica MWH-Nonnen-W8red

Genome GCF_001907975.1 (Bdellovibrionota); 1 of 8 orthologous groups present.

- CysK, Cysteine synthase (COG0031; EC 2.5.1.47): AXG55_RS11740 (WP_148698300.1, 327 aa)
  O-acetyl-L-serine + hydrogen sulfide = L-cysteine + acetate
Not found in this genome: CysN (COG2895), MET3 (COG2046), CysC (COG0529), CysH (COG0175), CysJ (COG0369), CysI (COG0155), CysE (COG1045)
